Organism: Acidocella MX-AZ03, genome GCF_027626035.1 (Alphaproteobacteria); 6 of 7 orthologous groups of one pathway present.

- SsuD, Pyrimidine monooxygenase RutA (COG2141; EC 1.14.99.46): GT370_RS06230 (WP_008492645.1, 339 aa), GT370_RS06235 (WP_270184068.1, 223 aa), GT370_RS06240 (WP_270184069.1, 112 aa), GT370_RS07005 (WP_240376490.1, 439 aa), GT370_RS14785 (WP_008493858.1, 437 aa)
- PncA, Ureidoacrylate amidohydrolase (COG1335; EC 3.5.1.110): GT370_RS07135 (WP_008492476.1, 187 aa), GT370_RS11300 (WP_270183086.1, 198 aa), GT370_RS13020 (WP_270183181.1, 225 aa), GT370_RS13085 (WP_270184393.1, 165 aa), GT370_RS15465 (WP_008494747.1, 216 aa), GT370_RS17965 (WP_008495248.1, 196 aa)
- RidA, Enamine deaminase RidA (COG0251; EC 3.5.99.10): GT370_RS08290 (WP_008492248.1, 135 aa), GT370_RS09720 (WP_008491958.1, 131 aa), GT370_RS09820 (WP_039884623.1, 115 aa), GT370_RS11865 (WP_008494419.1, 153 aa), GT370_RS13425 (WP_008494117.1, 116 aa), GT370_RS14565 (WP_008493899.1, 127 aa)
- NfnB, Malonic semialdehyde reductase (COG0778; EC 1.1.1.298): GT370_RS10765 (WP_270183060.1, 90 aa), GT370_RS10770 (WP_270183061.1, 120 aa), GT370_RS13415 (WP_008494119.1, 197 aa), GT370_RS13635 (WP_008494077.1, 194 aa), GT370_RS20600 (WP_039885694.1, 207 aa)
- YdfG, 3-hydroxy acid dehydrogenase (COG4221; 1.1.1.298;EC 1.1.1.381): GT370_RS09910 (WP_270184304.1, 156 aa), GT370_RS11390 (WP_008494508.1, 251 aa), GT370_RS15590 (WP_008494773.1, 281 aa)
- RutF, NADH-flavin reductase (COG1853; EC 1.5.1.42): GT370_RS01600 (WP_008493571.1, 203 aa), GT370_RS06280 (WP_270184071.1, 112 aa), GT370_RS06285 (WP_270184072.1, 60 aa), GT370_RS09715 (WP_008491959.1, 203 aa), GT370_RS14005 (WP_008494006.1, 167 aa)
Not found in this genome: UraA (COG2233)

Pathway or system: Pyrimidine degradation.
